Organism: Hydrocarboniphaga daqingensis. Proteins placed by automatic annotation (unreviewed entries).

Sub-pathway: lipid IV(A) from (3R)-3-hydroxytetradecanoyl-[acyl-carrier-protein] and UDP-N-acetyl-alpha-D-glucosamine
Step 1 of 6: acyl-[acyl-carrier-protein]--UDP-N-acetylglucosamine O-acyltransferase (EC 2.3.1.129). Genes: lpxA (SAMN04488068_2453, A0A1M5Q374)
  a (3R)-hydroxyacyl-[ACP] + UDP-N-acetyl-alpha-D-glucosamine = a UDP-3-O-[(3R)-3-hydroxyacyl]-N-acetyl-alpha-D-glucosamine + holo-[ACP] [RHEA:67812]
Step 2 of 6: UDP-3-O-acyl-N-acetylglucosamine deacetylase (EC 3.5.1.108). Genes: lpxC (SAMN04488068_2950, A0A1M5R7S5)
  a UDP-3-O-[(3R)-3-hydroxyacyl]-N-acetyl-alpha-D-glucosamine + H2O = a UDP-3-O-[(3R)-3-hydroxyacyl]-alpha-D-glucosamine + acetate [RHEA:67816]
Step 4 of 6: UDP-2,3-diacylglucosamine diphosphatase (EC 3.6.1.54). Genes: lpxH (SAMN04488068_3241, A0A1M5RWD6)
  UDP-2-N,3-O-bis[(3R)-3-hydroxytetradecanoyl]-alpha-D-glucosamine + H2O = 2-N,3-O-bis[(3R)-3-hydroxytetradecanoyl]-alpha-D-glucosaminyl 1-phosphate + UMP + 2 H(+) [RHEA:25213]
Step 6 of 6: tetraacyldisaccharide 4'-kinase (EC 2.7.1.130). Genes: lpxK (SAMN04488068_0541, A0A1M5KHL1)
  a lipid A disaccharide + ATP = a lipid IVA + ADP + H(+) [RHEA:67840]

Pathway: lipid IV(A) biosynthesis (glycolipid biosynthesis) in Hydrocarboniphaga daqingensis.
